Organism: Couchioplanes caeruleus subsp. caeruleus. Proteins placed by automatic annotation (unreviewed entries).

Sub-pathway: 5-aminolevulinate from L-glutamyl-tRNA(Glu)
Step 1 of 2: glutamyl-tRNA reductase (EC 1.2.1.70). Genes: hemA (BG844_35750, A0A1K0FA94)
  (S)-4-amino-5-oxopentanoate + tRNA(Glu) + NADP(+) = L-glutamyl-tRNA(Glu) + NADPH + H(+) [RHEA:12344]
Step 2 of 2: glutamate-1-semialdehyde 2,1-aminomutase (EC 5.4.3.8). Genes: hemL (BG844_05330, A0A1K0GV87)
  (S)-4-amino-5-oxopentanoate = 5-aminolevulinate [RHEA:14265]

Sub-pathway: coproporphyrinogen-III from 5-aminolevulinate
Step 1 of 4: porphobilinogen synthase (EC 4.2.1.24). Genes: BG844_15180 (A0A1K0GM94)
  2 5-aminolevulinate = porphobilinogen + 2 H2O + H(+) [RHEA:24064]
Step 4 of 4: uroporphyrinogen decarboxylase (EC 4.1.1.37). Genes: hemE (BG844_37770, A0A1K0FWG0)
  uroporphyrinogen III + 4 H(+) = coproporphyrinogen III + 4 CO2 [RHEA:19865]

Pathway: protoporphyrin-IX biosynthesis (porphyrin-containing compound metabolism) in Couchioplanes caeruleus subsp. caeruleus.
